ecModel_batch_curated (Yeast-Species-GEMs, ec_Saccharomyces_eubayanus_GEM), a genome-scale metabolic model of Saccharomyces eubayanus: subsystems with one or two reactions

Cell cycle - yeast
1. acid phosphatase (secreted), EC 3.1.3.2
   FMN + H2O -> phosphate + riboflavin  (extracellular)
   Genes: Saccharomyces_eubayanus@Seq_1556 or A0A0L8RLW3_SACEU or A0A0L8RB88_SACEU or A0A0L8RB88_SACEU

Atrazine degradation
1. urea carboxylase, EC 3.5.1.54, 6.3.4.6
   ATP + bicarbonate + urea -> ADP + H+ + phosphate + urea-1-carboxylic acid  (cytoplasm)
   Genes: A0A0L8RMX9_SACEU
2. allophanate hydrolase, EC 3.5.1.54, 6.3.4.6
   3 H+ + H2O + urea-1-carboxylic acid -> 2 ammonium + 2 CO2  (cytoplasm)
   Genes: A0A0L8RMX9_SACEU

Various types of N-glycan biosynthesis
1. alpha 1,2-mannosyltransferase, EC 2.4.1.-
   beta-D-mannosyldiacetylchitobiosyldiphosphodolichol + GDP-alpha-D-mannose -> alpha-D-mannosyl-beta-D-mannosyldiacetylchitobiosyldiphosphodolichol + GDP + H+  (Golgi)
   Genes: A0A0L8RPQ7_SACEU or A0A0L8RB05_SACEU or A0A0L8RMG7_SACEU or A0A0L8RCH1_SACEU or A0A0L8RM39_SACEU or A0A0L8RI19_SACEU or A0A0L8RFZ8_SACEU or A0A0L8RA44_SACEU
2. beta-1,4 mannosyltransferase, EC 2.4.1.142
   GDP-alpha-D-mannose + N,N'-diacetylchitobiosyldiphosphodolichol -> beta-D-mannosyldiacetylchitobiosyldiphosphodolichol + GDP  (cytoplasm)
   Genes: A0A0L8RLV7_SACEU

Other types of O-glycan biosynthesis
1. alpha 1,2-mannosyltransferase, EC 2.4.1.-
   beta-D-mannosyldiacetylchitobiosyldiphosphodolichol + GDP-alpha-D-mannose -> alpha-D-mannosyl-beta-D-mannosyldiacetylchitobiosyldiphosphodolichol + GDP + H+  (Golgi)
   Genes: A0A0L8RPQ7_SACEU or A0A0L8RB05_SACEU or A0A0L8RMG7_SACEU or A0A0L8RCH1_SACEU or A0A0L8RM39_SACEU or A0A0L8RI19_SACEU or A0A0L8RFZ8_SACEU or A0A0L8RA44_SACEU
2. dolichyl-phosphate-mannose--protein mannosyltransferase, EC 2.4.1.109
   dolichyl D-mannosyl phosphate -> dolichyl phosphate + H+ + mannan  (endoplasmic reticulum)
   Genes: (A0A0L8RBJ3_SACEU and A0A0L8RLR7_SACEU) or (A0A0L8RPY1_SACEU and A0A0L8RLR7_SACEU) or (A0A0L8RJT7_SACEU and A0A0L8RLR7_SACEU) or A0A0L8RBJ3_SACEU or A0A0L8RLR7_SACEU or A0A0L8RH05_SACEU or A0A0L8RPY1_SACEU or A0A0L8RJD1_SACEU or A0A0L8RJT7_SACEU

Mannose type O-glycan biosynthesis
1. dolichyl-phosphate-mannose--protein mannosyltransferase, EC 2.4.1.109
   dolichyl D-mannosyl phosphate -> dolichyl phosphate + H+ + mannan  (endoplasmic reticulum)
   Genes: (A0A0L8RBJ3_SACEU and A0A0L8RLR7_SACEU) or (A0A0L8RPY1_SACEU and A0A0L8RLR7_SACEU) or (A0A0L8RJT7_SACEU and A0A0L8RLR7_SACEU) or A0A0L8RBJ3_SACEU or A0A0L8RLR7_SACEU or A0A0L8RH05_SACEU or A0A0L8RPY1_SACEU or A0A0L8RJD1_SACEU or A0A0L8RJT7_SACEU

Carbapenem biosynthesis
1. glutamate 5-kinase, EC 2.7.2.11
   ATP + L-glutamate -> ADP + L-gamma-glutamyl phosphate  (cytoplasm)
   Genes: A0A0L8RHX0_SACEU or A0A0L8RNW2_SACEU
2. glutamate-5-semialdehyde dehydrogenase, EC 1.2.1.41
   H+ + L-gamma-glutamyl phosphate + NADPH -> L-glutamic 5-semialdehyde + NADP(+) + phosphate  (cytoplasm)
   Genes: A0A0L8RBH3_SACEU